A KEGG organism pathway
Organism: Borrelia maritima (Prokaryotes > Bacteria > Spirochaetota > Borreliella)
The steps and any description are KEGG's general ones. This genome's genes are matched to them by orthology.
Only part of this genome's gene assignments is listed here.

Reactions:
* D-Glucose 1-phosphate => UDP-glucose. UTP + D-Glucose 1-phosphate <=> Diphosphate + UDP-glucose (R00289, EC 2.7.7.9). Catalysed by UTP--glucose-1-phosphate uridylyltransferase: DB723_01015.
* Starch => D-Glucose 1-phosphate. Starch + Orthophosphate <=> Amylose + D-Glucose 1-phosphate (R02111, EC 2.4.1.1). Catalysed by 4-alpha-glucanotransferase: malQ (DB723_00800).
* alpha,alpha-Trehalose => alpha,alpha'-Trehalose 6-phosphate. alpha,alpha-Trehalose + Protein N(pi)-phospho-L-histidine <=> alpha,alpha'-Trehalose 6-phosphate + Protein histidine (R02780, EC 2.7.1.201). Catalysed by sugar PTS system EIIA component: DB723_02780.
* Cellobiose => 6-Phospho-beta-D-glucosyl-(1,4)-D-glucose. Protein N(pi)-phospho-L-histidine + Cellobiose <=> Protein histidine + 6-Phospho-beta-D-glucosyl-(1,4)-D-glucose (R11172, EC 2.7.1.205). Catalysed by cellobiose PTS system EIIA component: DB723_04935; cellobiose PTS system EIIB component: DB723_04940.
* Maltose => Maltose 6'-phosphate. Protein N(pi)-phospho-L-histidine + Maltose <=> Protein histidine + Maltose 6'-phosphate (R04111, EC 2.7.1.208). Catalysed by sugar PTS system EIIA component: DB723_02780; maltose/glucose PTS system EIICB component: DB723_00565, DB723_03250, DB723_05040.
* Maltose => D-Glucose + Amylose. Amylose + n D-Glucose <=> n Maltose (R05196, EC 2.4.1.25). Catalysed by 4-alpha-glucanotransferase: malQ.

Name of this pathway: Starch and sucrose metabolism - Borrelia maritima
KEGG pathway bmat00500
Class: Metabolism > Carbohydrate metabolism
